GMP biosynthesis in Micromonospora taraxaci

Class: Purine metabolism. Proteins placed by automatic annotation (unreviewed entries).

Sub-pathway: GMP from XMP (L-Gln route)
Step 1 of 1: GMP synthase (glutamine-hydrolyzing) (EC 6.3.5.2). Genes: guaA (FHU34_111103, A0A561VW02)
  XMP + L-glutamine + ATP + H2O = GMP + L-glutamate + AMP + diphosphate + 2 H(+) [RHEA:11680]
